RNA processing > pre-mRNA splicing > spliceosome-associated non-snRNP MOS4-associated complex (MAC) > associated components > component CRN/MAC10
Populus trichocarpa, MapMan bin assignment (PLAZA 5.0)

Identifier: 16.2.5.2.6
Parent bin: RNA processing > pre-mRNA splicing > spliceosome-associated non-snRNP MOS4-associated complex (MAC) > associated components

Genes assigned to this bin (2):
- LOC7458229 (uncharacterized LOC7458229)
- LOC7479272 (uncharacterized LOC7479272)
